# Butanoate metabolism - Spiroplasma eriocheiris
KEGG pathway seri00650
Organism: Spiroplasma eriocheiris (Prokaryotes > Bacteria > Mycoplasmatota > Spiroplasma)
Derived from the reference map by orthology, which does not show that the pathway is active here.
Class: Metabolism > Carbohydrate metabolism

Reactions
- Propan-2-ol <=> Acetone. Propan-2-ol + NAD+ <=> Acetone + NADH + H+ (R10703, EC 1.1.1.-). Catalysed by alcohol dehydrogenase: SERIO_v1c01400.
- Pyruvate => Acetyl-CoA. Acetyl-CoA + Formate <=> CoA + Pyruvate (R00212, EC 2.3.1.54). Catalysed by formate C-acetyltransferase: pflD (SERIO_v1c08820).
- Pyruvate => (S)-2-Acetolactate. (S)-2-Acetolactate + CO2 <=> 2 Pyruvate (R00226, EC 2.2.1.6). Catalysed by acetolactate synthase I/II/III large subunit: SERIO_v1c12110.
- (S)-2-Acetolactate => (R)-Acetoin. (S)-2-Acetolactate <=> (R)-Acetoin + CO2 (R02948, EC 4.1.1.5). Catalysed by acetolactate decarboxylase: alsD (SERIO_v1c12100).
- Butanal => Butanoyl-CoA. Butanal + CoA + NAD+ <=> Butanoyl-CoA + NADH + H+ (R01172, EC 1.2.1.10). Catalysed by acetaldehyde dehydrogenase / alcohol dehydrogenase: adhE (SERIO_v1c04740).

Compounds on the reference map, across all species
Pyruvate; Acetyl-CoA; L-Glutamate; 2-Oxoglutarate; Succinate; Succinyl-CoA; Fumarate; Methanol; Butanoyl-CoA; Acetoacetate; Acetone; Succinate semialdehyde; Butanoic acid; Acetoacetyl-CoA; 4-Aminobutanoate; (S)-3-Hydroxy-3-methylglutaryl-CoA; (R)-Malate; Diacetyl; (R)-Acetoin; Crotonoyl-CoA; 4-Hydroxybutanoic acid; (R)-3-Hydroxybutanoate; (S)-3-Hydroxybutanoyl-CoA; Maleic acid; Butanal; (S)-Acetoin; Propan-2-ol; Vinylacetyl-CoA; Glutaconyl-1-CoA; Butanoylphosphate; 2-Hydroxyglutarate; (R,R)-Butane-2,3-diol; (S,S)-Butane-2,3-diol; 2-Hydroxyglutaryl-CoA; (R)-3-Hydroxybutanoyl-CoA; (R)-3-((R)-3-Hydroxybutanoyloxy)butanoate; (S)-2-Acetolactate; 1-Butanol; Poly-beta-hydroxybutyrate; 3-Butynoate; 3-Butyn-1-al; 3-Butyn-1-ol; 4-Hydroxybutyryl-CoA; Methyl acetate; meso-2,3-Butanediol; Propane; Butane

Related pathways
- Glycolysis / Gluconeogenesis; Citrate cycle (TCA cycle); Alanine, aspartate and glutamate metabolism; Pyruvate metabolism
